Aminoacyl-tRNA biosynthesis - Aeromicrobium duanguangcaii
KEGG pathway adb00970
Organism: Aeromicrobium duanguangcaii (Prokaryotes > Bacteria > Actinomycetota > Aeromicrobium)
Projected from a reference pathway through KEGG orthologs, so not all of it need apply to this organism.
Only part of this genome's gene assignments is listed here.
Class: Genetic Information Processing > Translation

## Reactions
  L-Tyrosine => L-Tyrosyl-tRNA(Tyr). ATP + L-Tyrosine + tRNA(Tyr) <=> AMP + Diphosphate + L-Tyrosyl-tRNA(Tyr) (R02918, EC 6.1.1.1). Catalysed by tyrosyl-tRNA synthetase: tyrS (NP095_10045).
  L-Alanine => L-Alanyl-tRNA. ATP + L-Alanine + tRNA(Ala) <=> AMP + Diphosphate + L-Alanyl-tRNA (R03038, EC 6.1.1.7). Catalysed by alanyl-tRNA synthetase: alaS (NP095_07010).
  L-Arginine => L-Arginyl-tRNA(Arg). ATP + L-Arginine + tRNA(Arg) <=> AMP + Diphosphate + L-Arginyl-tRNA(Arg) (R03646, EC 6.1.1.19). Catalysed by arginyl-tRNA synthetase: argS (NP095_10735).
  L-Asparaginyl-tRNA(Asn) => L-Aspartyl-tRNA(Asn). L-Asparaginyl-tRNA(Asn) + L-Glutamate + Orthophosphate + ADP <=> L-Aspartyl-tRNA(Asn) + L-Glutamine + ATP + H2O (R04212, EC 6.3.5.6). Catalysed by aspartyl-tRNA(Asn)/glutamyl-tRNA(Gln) amidotransferase subunit B: gatB (NP095_10265); aspartyl-tRNA(Asn)/glutamyl-tRNA(Gln) amidotransferase subunit C: gatC (NP095_10275).
  L-Cysteine => L-Cysteinyl-tRNA(Cys). ATP + L-Cysteine + tRNA(Cys) <=> AMP + Diphosphate + L-Cysteinyl-tRNA(Cys) (R03650, EC 6.1.1.16). Catalysed by cysteinyl-tRNA synthetase: cysS (NP095_13240).
  Glutaminyl-tRNA => L-Glutamyl-tRNA(Gln). Glutaminyl-tRNA + L-Glutamate + Orthophosphate + ADP <=> L-Glutamyl-tRNA(Gln) + L-Glutamine + ATP + H2O (R03905, EC 6.3.5.7). Catalysed by aspartyl-tRNA(Asn)/glutamyl-tRNA(Gln) amidotransferase subunit B: gatB; aspartyl-tRNA(Asn)/glutamyl-tRNA(Gln) amidotransferase subunit C: gatC.
  L-Histidine => L-Histidyl-tRNA(His). ATP + L-Histidine + tRNA(His) <=> AMP + Diphosphate + L-Histidyl-tRNA(His) (R03655, EC 6.1.1.21). Catalysed by histidyl-tRNA synthetase: hisS (NP095_06975).
  L-Isoleucine => L-Isoleucyl-tRNA(Ile). ATP + L-Isoleucine + tRNA(Ile) <=> AMP + Diphosphate + L-Isoleucyl-tRNA(Ile) (R03656, EC 6.1.1.5). Catalysed by isoleucyl-tRNA synthetase: ileS (NP095_06050).
  L-Leucine => L-Leucyl-tRNA. ATP + L-Leucine + tRNA(Leu) <=> AMP + Diphosphate + L-Leucyl-tRNA (R03657, EC 6.1.1.4). Catalysed by leucyl-tRNA synthetase: leuS (NP095_04835).
  L-Lysine => L-Lysyl-tRNA. ATP + L-Lysine + tRNA(Lys) <=> AMP + Diphosphate + L-Lysyl-tRNA (R03658, EC 6.1.1.6). Catalysed by lysyl-tRNA synthetase, class II: lysS (NP095_01745), lysX (NP095_10760).
  L-Methionine => L-Methionyl-tRNA. ATP + L-Methionine + tRNA(Met) <=> AMP + Diphosphate + L-Methionyl-tRNA (R03659, EC 6.1.1.10). Catalysed by methionyl-tRNA synthetase: metG (NP095_03065).
  L-Methionyl-tRNA + 10-Formyltetrahydrofolate <=> Tetrahydrofolate + N-Formylmethionyl-tRNA (R03940, EC 2.1.2.9). Catalysed by methionyl-tRNA formyltransferase: fmt (NP095_07350).
  L-Phenylalanine => L-Phenylalanyl-tRNA(Phe). ATP + L-Phenylalanine + tRNA(Phe) <=> AMP + Diphosphate + L-Phenylalanyl-tRNA(Phe) (R03660, EC 6.1.1.20). Catalysed by phenylalanyl-tRNA synthetase alpha chain: pheS (NP095_07445); phenylalanyl-tRNA synthetase beta chain: pheT (NP095_07450).
  L-Serine => L-Seryl-tRNA(Ser). ATP + L-Serine + tRNA(Ser) <=> AMP + Diphosphate + L-Seryl-tRNA(Ser) (R03662, EC 6.1.1.11). Catalysed by seryl-tRNA synthetase: serS (NP095_00455).
  L-Threonine => L-Threonyl-tRNA(Thr). ATP + L-Threonine + tRNA(Thr) <=> AMP + Diphosphate + L-Threonyl-tRNA(Thr) (R03663, EC 6.1.1.3). Catalysed by threonyl-tRNA synthetase: thrS (NP095_06845).
  L-Tryptophan => L-Tryptophanyl-tRNA(Trp). ATP + L-Tryptophan + tRNA(Trp) <=> AMP + Diphosphate + L-Tryptophanyl-tRNA(Trp) (R03664, EC 6.1.1.2). Catalysed by tryptophanyl-tRNA synthetase: trpS (NP095_12740).
  L-Valine => L-Valyl-tRNA(Val). ATP + L-Valine + tRNA(Val) <=> AMP + Diphosphate + L-Valyl-tRNA(Val) (R03665, EC 6.1.1.9). Catalysed by valyl-tRNA synthetase: valS (NP095_03575).
  L-Aspartate => L-Aspartyl-tRNA(Asp). tRNA(Asp) + L-Aspartate + ATP <=> L-Aspartyl-tRNA(Asp) + Diphosphate + AMP (R05577, EC 6.1.1.12). Catalysed by aspartyl-tRNA synthetase: aspS (NP095_06980).
  L-Glutamate => L-Glutamyl-tRNA(Glu). tRNA(Glu) + L-Glutamate + ATP <=> L-Glutamyl-tRNA(Glu) + Diphosphate + AMP (R05578, EC 6.1.1.17). Catalysed by glutamyl-tRNA synthetase: gluQRS (NP095_01550), gltX (NP095_05060).
  L-Serine => L-Seryl-tRNA(Sec). ATP + L-Serine + tRNA(Sec) <=> AMP + Diphosphate + L-Seryl-tRNA(Sec) (R08218, EC 6.1.1.11). Catalysed by seryl-tRNA synthetase: serS.

## Other genes on the map
  NP095_01545: tRNA-Asp [K14221]
  NP095_04235: tRNA-His [K14226]
  NP095_02145: tRNA-Tyr [K14236]
